A KEGG organism pathway
Organism: Quercus suber (cork oak) (Eukaryotes > Plants > Eudicots > Beech family)
Derived from the reference map by orthology, which does not show that the pathway is active here.

## Reaction sequence 1 (genes listed for only part of it)
(1) Glycine + NAD+ => ADP-5-ethyl-4-methylthiazole-2-carboxylate. NAD+ + Glycine + [Protein]-L-cysteine <=> ADP-5-ethyl-4-methylthiazole-2-carboxylate + Nicotinamide + [Protein]-dehydroalanine + 3 H2O (R10685, EC 2.4.2.60). Catalysed by cysteine-dependent adenosine diphosphate thiazole synthase: 111989411, 112016278.
(2) ADP-5-ethyl-4-methylthiazole-2-carboxylate => 2-(2-Carboxy-4-methylthiazol-5-yl)ethyl phosphate. Reaction R10711. No gene is listed for this step.
(3) New starting compound: Aminoimidazole ribotide => 4-Amino-2-methyl-5-(phosphooxymethyl)pyrimidine. Aminoimidazole ribotide + S-Adenosyl-L-methionine <=> 4-Amino-2-methyl-5-(phosphooxymethyl)pyrimidine + 5'-Deoxyadenosine + L-Methionine + Formate + CO (R03472, EC 4.1.99.17). Catalysed by phosphomethylpyrimidine synthase: 112003311.
(4) 4-Amino-2-methyl-5-(phosphooxymethyl)pyrimidine => 4-Amino-5-hydroxymethyl-2-methylpyrimidine diphosphate. ATP + 4-Amino-2-methyl-5-(phosphooxymethyl)pyrimidine <=> ADP + 4-Amino-5-hydroxymethyl-2-methylpyrimidine diphosphate (R04509, EC 2.7.4.7). Catalysed by hydroxymethylpyrimidine kinase / phosphomethylpyrimidine kinase / thiamine-phosphate diphosphorylase: 112009060.
(5) 4-Amino-5-hydroxymethyl-2-methylpyrimidine diphosphate + 2-(2-Carboxy-4-methylthiazol-5-yl)ethyl phosphate => Thiamin monophosphate. 4-Amino-5-hydroxymethyl-2-methylpyrimidine diphosphate + 2-(2-Carboxy-4-methylthiazol-5-yl)ethyl phosphate <=> Thiamin monophosphate + Diphosphate + CO2 (R10712, EC 2.5.1.3). Catalysed by hydroxymethylpyrimidine kinase / phosphomethylpyrimidine kinase / thiamine-phosphate diphosphorylase: 112009060.
(6) Thiamin monophosphate => Thiamine. Thiamin monophosphate + H2O <=> Thiamine + Orthophosphate (R02135, EC 3.1.3.100). Catalysed by ribosome biogenesis GTPase / thiamine phosphate phosphatase: 112011642, 112011649; thiamine phosphate phosphatase / amino-HMP aminohydrolase: 112010643, 112012296.
(7) Thiamine => Thiamin diphosphate. ATP + Thiamine <=> AMP + Thiamin diphosphate (R00619, EC 2.7.6.2). Catalysed by thiamine pyrophosphokinase: 111996432.

## Reaction sequence 2
(1) 5-(2-Hydroxyethyl)-4-methylthiazole => 4-Methyl-5-(2-phosphooxyethyl)thiazole. ATP + 5-(2-Hydroxyethyl)-4-methylthiazole <=> ADP + 4-Methyl-5-(2-phosphooxyethyl)thiazole (R04448, EC 2.7.1.50). Catalysed by hydroxyethylthiazole kinase: 112039442, 111984349.
(2) New starting compound: 4-Amino-5-hydroxymethyl-2-methylpyrimidine => 4-Amino-2-methyl-5-(phosphooxymethyl)pyrimidine. ATP + 4-Amino-5-hydroxymethyl-2-methylpyrimidine <=> ADP + 4-Amino-2-methyl-5-(phosphooxymethyl)pyrimidine (R03471, EC 2.7.1.49). Catalysed by hydroxymethylpyrimidine kinase / phosphomethylpyrimidine kinase / thiamine-phosphate diphosphorylase: 112009060.
(3) 4-Amino-2-methyl-5-(phosphooxymethyl)pyrimidine => 4-Amino-5-hydroxymethyl-2-methylpyrimidine diphosphate. Reaction R04509 (112009060), as in step 4 of reaction sequence 1.
(4) 4-Amino-5-hydroxymethyl-2-methylpyrimidine diphosphate + 4-Methyl-5-(2-phosphooxyethyl)thiazole => Thiamin monophosphate. 4-Amino-5-hydroxymethyl-2-methylpyrimidine diphosphate + 4-Methyl-5-(2-phosphooxyethyl)thiazole <=> Diphosphate + Thiamin monophosphate (R03223, EC 2.5.1.3). Catalysed by hydroxymethylpyrimidine kinase / phosphomethylpyrimidine kinase / thiamine-phosphate diphosphorylase: 112009060.

## Further reactions
* Thiamin diphosphate => Thiamin monophosphate. Thiamin diphosphate + H2O <=> Thiamin monophosphate + Orthophosphate (R00615, EC 3.6.1.15, 3.6.1.-). Catalysed by nucleoside-triphosphatase: 112005484; ribosome biogenesis GTPase / thiamine phosphate phosphatase: 112011642, 112011649.
* Thiamin diphosphate => Thiamin triphosphate. Thiamin diphosphate + ADP <=> Thiamin triphosphate + AMP (R11319, EC 2.7.4.3). Catalysed by adenylate kinase: 112017544, 111985121, 112022269, 112001903, 112017250, 112029348, 112035531, 112035532, 112035541.
* N-Formyl-4-amino-5-aminomethyl-2-methylpyrimidine => 4-Amino-5-aminomethyl-2-methylpyrimidine. N-Formyl-4-amino-5-aminomethyl-2-methylpyrimidine + H2O <=> 4-Amino-5-aminomethyl-2-methylpyrimidine + Formate (R11313, EC 3.5.1.-). Catalysed by formylaminopyrimidine deformylase / aminopyrimidine aminohydrolase: 111986353.
* 4-Amino-5-aminomethyl-2-methylpyrimidine => 4-Amino-5-hydroxymethyl-2-methylpyrimidine. 4-Amino-5-aminomethyl-2-methylpyrimidine + H2O <=> 4-Amino-5-hydroxymethyl-2-methylpyrimidine + Ammonia (R09993, EC 3.5.99.-). Catalysed by formylaminopyrimidine deformylase / aminopyrimidine aminohydrolase: 111986353; thiamine phosphate phosphatase / amino-HMP aminohydrolase: 112010643, 112012296.
* D-Glyceraldehyde 3-phosphate + Pyruvate => 1-Deoxy-D-xylulose 5-phosphate. Pyruvate + D-Glyceraldehyde 3-phosphate <=> 1-Deoxy-D-xylulose 5-phosphate + CO2 (R05636, EC 2.2.1.7). Catalysed by 1-deoxy-D-xylulose-5-phosphate synthase: 112009233, 112015155, 112022202, 112022209, 112026605.
* [Enzyme]-cysteine + L-Cysteine => [Enzyme]-S-sulfanylcysteine. [Enzyme]-cysteine + L-Cysteine <=> [Enzyme]-S-sulfanylcysteine + L-Alanine (R07460, EC 2.8.1.7). Catalysed by cysteine desulfurase: 112029824.

This pathway is Thiamine metabolism - Quercus suber (cork oak).
KEGG pathway qsu00730
Class: Metabolism > Metabolism of cofactors and vitamins

## Modules complete in this genome
* Thiamine biosynthesis, plants, AIR (+ NAD+) => TMP/thiamine/TPP (M00897)
* Thiamine salvage pathway, HMP/HET => TMP (M00899)
